Biosynthesis of unsaturated fatty acids - Alteromonas ulvae
KEGG pathway auv01040
Organism: Alteromonas ulvae (Prokaryotes > Bacteria > other Gammaproteobacteria > Alteromonas)
Derived from the reference map by orthology, which does not show that the pathway is active here.
Only part of this genome's gene assignments is listed here.
Class: Metabolism > Lipid metabolism

Reactions
* Palmitoyl-CoA => Hexadecanoic acid. Palmitoyl-CoA + H2O <=> CoA + Hexadecanoic acid (R01274, EC 3.1.2.2, 3.1.2.20, 3.1.2.-). Catalysed by acyl-CoA thioesterase I: ACOJR9_06880; acyl-CoA thioesterase II: ACOJR9_00595, ACOJR9_09700.
* Stearoyl-CoA => Oleoyl-CoA. Stearoyl-CoA + 2 Ferrocytochrome b5 + Oxygen + 2 H+ <=> Oleoyl-CoA + 2 Ferricytochrome b5 + 2 H2O (R02222, EC 1.14.19.1). Catalysed by stearoyl-CoA desaturase (Delta-9 desaturase): ACOJR9_15785.
* Palmitoyl-CoA => Palmitoleoyl-CoA. Palmitoyl-CoA + 2 Ferrocytochrome b5 + Oxygen + 2 H+ <=> Palmitoleoyl-CoA + 2 Ferricytochrome b5 + 2 H2O (R12173, EC 1.14.19.1). Catalysed by stearoyl-CoA desaturase (Delta-9 desaturase): ACOJR9_15785.
